Gut microbiome atlas model msp_0173: Cysteine and methionine metabolism
Organism: Christensenellaceae bacterium Phil1 & [Clostridium] sp. CAG:226 (metagenomic species pangenome msp_0173)
26 reactions.
The model file names no subsystems; reactions are grouped by the subsystem or pathway that their identifiers have in BiGG, VMH, KEGG or MetaCyc, so a group may be only a fragment of its pathway.

1. serine O-acetyltransferase (rxn00423), EC 2.3.1.30
   Acetyl-CoA + L-Serine => CoA + O-Acetyl-L-serine  (cytosol)

2. O3-Acetyl-L-serine acetate-lyase (adding hydrogen sulfide) (rxn00649), EC 2.5.1.47, 2.5.1.65, 4.2.99.8
   H2S + O-Acetyl-L-serine => Acetate + H+ + L-Cysteine  (cytosol)

3. O-Acetyl-L-homoserine succinate-lyase (adding cysteine) (rxn02302), EC 2.5.1.49, 4.2.99.9
   L-Cysteine + O-Acetyl-L-homoserine <=> Acetate + Cystathionine  (cytosol)

4. L-Cysteine L-homocysteine-lyase (deaminating) (rxn00566), EC 4.1.99.1, 4.4.1.1, 4.4.1.8
   H2O + L-Cysteine => NH3 + Pyruvate + H2S  (cytosol)

5. L-Cystine Lysteine-lyase (deaminating) (rxn01735), EC 4.4.1.1, 4.4.1.8
   H2O + L-Cystine <=> NH3 + Pyruvate + Thiocysteine  (cytosol)

6. 3-sulfolactate bisulfite-lyase (rxn07449), EC 4.4.1.24
   3-Sulfolactate <=> Pyruvate + Sulfite  (cytosol)

7. L-Cysteine:oxygen oxidoreductase (rxn00645), EC 1.13.11.20
   O2 + L-Cysteine => H+ + 3-Sulfinoalanine  (cytosol)

8. L-Cysteine:2-oxoglutarate aminotransferase (rxn00647), EC 2.6.1.3, 2.6.1.1
   2-Oxoglutarate + L-Cysteine <=> L-Glutamate + Mercaptopyruvate  (cytosol)

9. L-Cysteate:2-oxoglutarate aminotransferase (rxn01757), EC 2.6.1.1
   2-Oxoglutarate + L-Cysteate <=> L-Glutamate + 3-Sulfopyruvate  (cytosol)

10. 3-Sulfino-L-alanine:2-oxoglutarate aminotransferase (rxn01906), EC 2.6.1.1
   L-Glutamate + 3-Sulfinopyruvate => 2-Oxoglutarate + 3-Sulfinoalanine  (cytosol)

11. (R)-2-Hydroxyacid:NAD+ oxidoreductase (rxn03963), EC 1.1.1.272
   NADH + H+ + 3-Sulfopyruvate => NAD + (S)-3-Sulfolactate  (cytosol)

12. (R)-2-hydroxyacid:NAD+ oxidoreductase (rxn04934), EC 1.1.1.272
   NADH + H+ + 3-Sulfopyruvate => NAD + (2R)-3-Sulfolactate  (cytosol)

13. L-Serine hydro-lyase (deaminating) (rxn00426), EC 4.3.1.17
   L-Serine <=> H2O + Dehydroalanine  (cytosol)

14. 5-Methyltetrahydrofolate:L-homocysteine S-methyltransferase (rxn00693), EC 2.1.1.13, 2.1.1.14
   5-Methyltetrahydrofolate + Homocysteine => L-Methionine + Tetrahydrofolate  (cytosol)

15. ATP:L-methione S-adenosyltransferase (rxn00126), EC 2.5.1.6
   H2O + ATP + L-Methionine <=> Phosphate + PPi + S-Adenosyl-L-methionine  (cytosol)

16. S-Adenosyl-L-methionine:DNA (cytosine-5-)-methyltransferase (rxn06799), EC 2.1.1.37
   S-Adenosyl-L-methionine + DNA cytosine => S-Adenosyl-homocysteine + H+ + DNA 5-methylcytosine  (cytosol)

17. S-Adenosyl-L-homocysteine homocysteinylribohydrolase (rxn00143), EC 3.2.2.9
   H2O + S-Adenosyl-homocysteine <=> Adenine + S-Ribosylhomocysteine  (cytosol)

18. Methylthioadenosine methylthioribohydrolase (rxn01021), EC 3.2.2.16, 3.2.2.9
   H2O + 5-Methylthioadenosine <=> Adenine + 5-Methylthio-D-ribose  (cytosol)

19. 5'-Methylthioadenosine:orthophosphate (rxn01022), EC 2.4.2.28
   Phosphate + H+ + 5-Methylthioadenosine <=> Adenine + methylthioribose-1-phosphate  (cytosol)

20. Acetyl-CoA:L-homoserine O-acetyltransferase (rxn01303), EC 2.3.1.31
   Acetyl-CoA + L-Homoserine => CoA + O-Acetyl-L-homoserine  (cytosol)

21. Succinyl-CoA:L-homoserine O-succinyltransferase (rxn01304), EC 2.3.1.46
   Succinyl-CoA + L-Homoserine => CoA + O-Succinyl-L-homoserine  (cytosol)

22. D-Cysteine sulfide-lyase (deaminating) (rxn01365), EC 4.4.1.15
   H2O + D-Cysteine => NH3 + Pyruvate + H2S  (cytosol)

23. S-Adenosylmethioninamine:putrescine 3-aminopropyltransferase (rxn01406), EC 2.5.1.16
   Putrescine + S-Adenosylmethioninamine => H+ + 5-Methylthioadenosine + Spermidine  (cytosol)

24. S-Adenosylmethioninamine:putrescine 3-aminopropyltransferase (rxn02061), EC 2.5.1.16, 2.5.1.22
   Spermidine + S-Adenosylmethioninamine => H+ + 5-Methylthioadenosine + Spermine  (cytosol)

25. L-methionine:oxidized-thioredoxin S-oxidoreductase (rxn06077), EC 1.8.4.13, 1.8.4.14
   L-Methionine S-oxide + trdrd => H2O + L-Methionine + trdox  (cytosol)

26. L-cysteate bisulfite-lyase (deaminating) (rxn07450), EC 4.4.1.25
   H2O + L-Cysteate => NH3 + Pyruvate + Sulfite  (cytosol)